Butanoate metabolism in Tissierella praeacuta DSM 18095
Subsystem of EMBL GEMs Tissierella praeacuta DSM 18095, a genome-scale metabolic model of Tissierella praeacuta DSM 18095. It holds 3 reactions and 3 genes.
The model file names no subsystems; reactions are grouped by the subsystem or pathway that their identifiers have in BiGG, VMH, KEGG or MetaCyc, so a group may be only a fragment of its pathway.

- ATP + Butyrate (n-C4:0) => ADP + Butanoyl phosphate in the cytosol. Butyrate kinase (EC 2.7.2.7), encoded by buk or buk.
- Butanoyl-CoA + Phosphate <=> CoA + Butanoyl phosphate in the cytosol. Phosphate butyryltransferase (EC 2.3.1.19), encoded by DYH41_RS03650 or DYH41_RS05170.
- CO2 + H2O <=> H+ + Bicarbonate in the cytosol. HCO3 equilibration reaction (EC 4.2.1.1), spontaneous (no gene).